Glycerol degradation via glycerol kinase pathway in Sulfitobacter undariae

Class: Polyol metabolism. Proteins placed by automatic annotation (unreviewed entries).

Sub-pathway: sn-glycerol 3-phosphate from glycerol
Step 1 of 1: glycerol kinase (EC 2.7.1.30). Genes: glpK (GGR95_003045, A0A7W6H306)
  glycerol + ATP = sn-glycerol 3-phosphate + ADP + H(+) [RHEA:21644]
